1-deoxy-D-xylulose 5-phosphate biosynthesis in Flavobacterium haoranii

Class: Metabolic intermediate biosynthesis. Proteins placed by automatic annotation (unreviewed entries).

Sub-pathway: 1-deoxy-D-xylulose 5-phosphate from D-glyceraldehyde 3-phosphate and pyruvate
Step 1 of 1: 1-deoxy-D-xylulose-5-phosphate synthase (EC 2.2.1.7). Genes: dxs (SAMN05444337_0839, A0A1M6E4J0)
  D-glyceraldehyde 3-phosphate + pyruvate + H(+) = 1-deoxy-D-xylulose 5-phosphate + CO2 [RHEA:12605]
